Chromatin organisation > post-translational histone modification > histone phosphorylation > protein kinase (MLK)
Actinidia chinensis, MapMan bin assignment (PLAZA 5.0)

Identifier: 12.3.5.2
Parent bin: Chromatin organisation > post-translational histone modification > histone phosphorylation

Genes assigned to this bin (11):
Actinidia01183 Actinidia06297 Actinidia06858 Actinidia09004 Actinidia21706 Actinidia22084 Actinidia26070 Actinidia32699 Actinidia32700 Actinidia39138 Actinidia39364
